Valine, leucine and isoleucine biosynthesis in Lachancea kluyveri
Subsystem of iPN730 (YeastsModels), a genome-scale metabolic model of Lachancea kluyveri. It holds 9 reactions and 7 genes.
The model file names no subsystems; reactions are grouped by the subsystem or pathway that their identifiers have in BiGG, VMH, KEGG or MetaCyc, so a group may be only a fragment of its pathway.

- 3_Isopropylmalate <-> 2_Isopropylmaleate + H2O in the cytosol. 3 isopropylmalate dehydratase (EC 4.2.1.33), encoded by PCCGCIGL_08005.
- 2_Isopropylmaleate + H2O <-> 2_Isopropylmalate in the cytosol. 2 isopropylmalate hydratase (EC 4.2.1.33), encoded by PCCGCIGL_08005.
- 3_Isopropylmalate + NAD -> 2 isopropyl 3 oxosuccinate + H plus + NADH in the cytosol. 3 isopropylmalate dehydrogenase (EC 1.1.1.85), encoded by PCCGCIGL_03048.
- 3 Methyl 2 oxobutanoate + Acetyl_CoA + H2O -> 2_Isopropylmalate + CoA + H plus in the cytosol. 2 isopropylmalate synthase (EC 2.3.3.13, 4.1.3.12), encoded by PCCGCIGL_04152.
- (2R)-2,3-dihydroxy-3-methylbutanoate -> 3 Methyl 2 oxobutanoate + H2O in the mitochondria. dihydroxy acid dehydratase 2 3 dihydroxy 3 methylbutanoate mitochondrial (EC 4.2.1.9), encoded by PCCGCIGL_06370.
- 3 Methyl 2 oxobutanoate + Acetyl_CoA + H2O -> 2_Isopropylmalate + CoA + H plus in the mitochondria. 2 isopropylmalate synthase mitochondrial (EC 2.3.3.13, 4.1.3.12), encoded by PCCGCIGL_04152.
- 2_Oxobutyrate + H plus + Pyruvate -> CO2 + (2S)-2-ethyl-2-hydroxy-3-oxobutanoate in the mitochondria. 2 aceto 2 hydroxybutanoate synthase mitochondrial (EC 2.2.1.6), encoded by PCCGCIGL_03731 or PCCGCIGL_03038.
- 2 isopropyl 3 oxosuccinate + H plus -> 4MOP + CO2 in the mitochondria. 2-Oxo-4-methyl-3-carboxypentanoate decarboxylation, encoded by PCCGCIGL_01505.
- (2R,3R)-2,3-Dihydroxy-3-methylpentanoate -> 3MOP + H2O in the mitochondria. dihydroxy acid dehydratase 2 3 dihydroxy 3 methylpentanoate mitochondrial (EC 4.2.1.9), encoded by PCCGCIGL_06370.